Caffeine metabolism - Lucilia cuprina (Australian sheep blowfly)
KEGG pathway lcq00232
Organism: Lucilia cuprina (Australian sheep blowfly) (Eukaryotes > Animals > Insects > Diptera)
The steps and any description are KEGG's general ones. This genome's genes are matched to them by orthology.
Only part of this genome's gene assignments is listed here.
Class: Metabolism > Biosynthesis of other secondary metabolites

## Reactions
1-Methylxanthine => 1-Methyluric acid. 1-Methylxanthine + H2O + Oxygen <=> 1-Methyluric acid + Hydrogen peroxide (R07942, EC 1.17.3.2). Catalysed by xanthine dehydrogenase/oxidase: 111674521, 111674526, ry (111681636).
1,3,7-Trimethyluric acid => 3,6,8-Trimethylallantoin. 1,3,7-Trimethyluric acid + Oxygen + 2 H2O <=> 3,6,8-Trimethylallantoin + CO2 + Hydrogen peroxide (R07981, EC 1.7.3.3). Catalysed by urate oxidase: Uro (111689741).
1,7-Dimethylxanthine => 1,7-Dimethyluric acid. 1,7-Dimethylxanthine + Oxygen + H2O <=> 1,7-Dimethyluric acid + Hydrogen peroxide (R07977, EC 1.17.3.2). Catalysed by xanthine dehydrogenase/oxidase: 111674521, 111674526, ry.
Theobromine => 3,7-Dimethyluric acid. Theobromine + H2O + Oxygen <=> 3,7-Dimethyluric acid + Hydrogen peroxide (R07978, EC 1.17.3.2). Catalysed by xanthine dehydrogenase/oxidase: 111674521, 111674526, ry.
7-Methylxanthine => 7-Methyluric acid. 7-Methylxanthine + Oxygen + H2O <=> 7-Methyluric acid + Hydrogen peroxide (R07979, EC 1.17.3.2). Catalysed by xanthine dehydrogenase/oxidase: 111674521, 111674526, ry.
